cGMP-PKG signaling pathway - Mus pahari (shrew mouse)
KEGG pathway mpah04022
Organism: Mus pahari (shrew mouse) (Eukaryotes > Animals > Mammals > Rodents)
Derived from the reference map by orthology, which does not show that the pathway is active here.
Class: Environmental Information Processing > Signal transduction

Cyclic GMP (cGMP) is the intracellular second messenger that mediates the action of nitric oxide (NO) and natriuretic peptides (NPs), regulating a broad array of physiologic processes. The elevated intracellular cGMP level exerts its physiological action through two forms of cGMP-dependent protein kinase (PKG), cGMP-regulated phosphodiesterases (PDE2, PDE3) and cGMP-gated cation channels, among which PKGs might be the primary mediator. PKG1 isoform-specific activation of established substrates leads to reduction of cytosolic calcium concentration and/or decrease in the sensitivity of myofilaments to Ca2+ (Ca2+-desensitization), resulting in smooth muscle relaxation. In cardiac myocyte, PKG directly phosphorylates a member of the transient potential receptor canonical channel family, TRPC6, suppressing this nonselective ion channel's Ca2+ conductance, G-alpha-q agonist-induced NFAT activation, and myocyte hypertrophic responses. PKG also opens mitochondrial ATP-sensitive K+ (mitoKATP) channels and subsequent release of ROS triggers cardioprotection.

[Interactions and regulation (reference wiring, genes placed by orthology)]
* Agtr1 group (Agtr1, Ednra, Ednrb, Adra1a, Adra1b, Adra1d, Adra2a, Adra2b, Adra2c, 110333989 [AGTR1]) activates Gna11/110336980 [GNAQ] and Gna12/Gna13.
* Agtr1 group indirectly activates Trpc6.

[Genes]
* 110333989: type-1A angiotensin II receptor [K04166]
* Agtr1 (110320654): type-1 angiotensin II receptor [K04166]
* Ednra (110337377): endothelin-1 receptor isoform X1 [K04197]
* Ednrb (110325338): endothelin [K04198]
* Adra1a (110325784): alpha-1A adrenergic receptor [K04135]
* Adra1b (110332008): alpha-1B adrenergic receptor [K04136]
* Adra1d (110319271): alpha-1D adrenergic receptor [K04137]
* Adra2a (110323161): alpha-2A adrenergic receptor [K04138]
* Adra2b (110319403): alpha-2B adrenergic receptor [K04139]
* Adra2c (110330905): alpha-2C adrenergic receptor [K04140]
* 110336980: guanine nucleotide-binding protein G(q) subunit alpha [K04634]
* Gna11 (110326239): guanine nucleotide-binding protein subunit alpha-11 [K04635]
* Gna12 (110312844): guanine nucleotide-binding protein subunit alpha-12 isoform X1 [K04346]
* Gna13 (110331761): guanine nucleotide-binding protein subunit alpha-13 isoform X1 [K04639]
* Trpc6 (110327426): short transient receptor potential channel 6 isoform X1 [K04969]

[Compounds on the reference map, across all species]
AMP; Hydrogen peroxide; Calcium cation; GMP; Adenosine; Potassium cation; Nitric oxide; 3',5'-Cyclic AMP; 3',5'-Cyclic GMP; D-myo-Inositol 1,4,5-trisphosphate

[Related pathways]
* MAPK signaling pathway; Calcium signaling pathway; PI3K-Akt signaling pathway; Apoptosis; Vascular smooth muscle contraction; Phototransduction
